4-aminobutanoate degradation in Pheucticus melanocephalus

Class: Amino-acid degradation. Proteins placed by automatic annotation (unreviewed entries).

Member: succinate-semialdehyde dehydrogenase (NAD(+)) (EC 1.2.1.24); succinate-semialdehyde dehydrogenase [NAD(P)(+)] (EC 1.2.1.16). Genes: Aldh5a1 (PHEMEL_R07531, A0A7K7CTK0)
  succinate semialdehyde + NAD(+) + H2O = succinate + NADH + 2 H(+) [RHEA:13217]
